MapMan bin: Carbohydrate metabolism > starch metabolism > degradation > hydrolysis and phosphorolysis > plastidial alpha-glucan phosphorylase
Species: Brassica rapa
Database: MapMan bin assignment (PLAZA 5.0)
Identifier: 3.2.3.3.4
Parent bin: Carbohydrate metabolism > starch metabolism > degradation > hydrolysis and phosphorolysis

Genes assigned to this bin (2):
- BraA02t08650Z
- BraA06t26910Z
